Path2Models BMID000000140988: Inositol phosphate metabolism
Organism: Postia placenta (strain ATCC 44394 / Madison 698-R)
5 reactions and 4 genes.
The model assigns no subsystems; reactions are grouped by the KEGG pathway of their KEGG reaction, so a group may be only a fragment of its pathway. Arrows are two-way because the pipeline did not curate directions.

- H2O + 1D-myo-inositol 4-phosphate(2-) <-> myo-inositol + phosphate in the intracellular. 1D-myo-Inositol 4-phosphate phosphohydrolase (EC 3.1.3.25), encoded by POSPLDRAFT_87599.
- H2O + 1D-myo-inositol 3-phosphate(2-) <-> myo-inositol + phosphate in the intracellular. 1D-myo-Inositol 3-phosphate phosphohydrolase (EC 3.1.3.25), encoded by POSPLDRAFT_87599.
- H2O + 1D-myo-inositol 1-phosphate(2-) <-> myo-inositol + phosphate in the intracellular. 1D-myo-Inositol 1-phosphate phosphohydrolase (EC 3.1.3.25), encoded by POSPLDRAFT_87599.
- H(+) + CMP + a 1-phosphatidyl-1D-myo-inositol <-> myo-inositol + a CDP-diacylglycerol in the intracellular. CDP-diacylglycerol:myo-inositol 3-phosphatidyltransferase (EC 2.7.8.11), encoded by POSPLDRAFT_35550.
- H(+) + ADP + 1-phosphatidyl-1D-myo-inositol 3,5-bisphosphate <-> ATP + 1-phosphatidyl-1D-myo-inositol 5-phosphate(3-) in the intracellular. ATP:1-phosphatidyl-1D-myo-inositol-3-phosphate 5-phosphotransferase (EC 2.7.1.150), encoded by POSPLDRAFT_105599 or POSPLDRAFT_106627.